A KEGG organism pathway
Organism: Rhagoletis zephyria (snowberry fruit fly) (Eukaryotes > Animals > Insects > Diptera)
Derived from the reference map by orthology, which does not show that the pathway is active here.

Reaction sequence 1 (genes listed for only part of it):
(1) 5-Phospho-alpha-D-ribose 1-diphosphate + L-Glutamine => 5-Phosphoribosylamine. 5-Phosphoribosylamine + Diphosphate + L-Glutamate <=> L-Glutamine + 5-Phospho-alpha-D-ribose 1-diphosphate + H2O (R01072, EC 2.4.2.14). Catalysed by amidophosphoribosyltransferase: 108375946, 108367499, 108355078.
(2) 5-Phosphoribosylamine => 5'-Phosphoribosylglycinamide. ATP + 5-Phosphoribosylamine + Glycine <=> ADP + Orthophosphate + 5'-Phosphoribosylglycinamide (R04144, EC 6.3.4.13). Catalysed by phosphoribosylamine--glycine ligase / phosphoribosylglycinamide formyltransferase / phosphoribosylformylglycinamidine cyclo-ligase: Gart (108374194), 108374353.
(3) 5'-Phosphoribosylglycinamide => 5'-Phosphoribosyl-N-formylglycinamide. 10-Formyltetrahydrofolate + 5'-Phosphoribosylglycinamide <=> Tetrahydrofolate + 5'-Phosphoribosyl-N-formylglycinamide (R04325, EC 2.1.2.2). Catalysed by phosphoribosylamine--glycine ligase / phosphoribosylglycinamide formyltransferase / phosphoribosylformylglycinamidine cyclo-ligase: Gart, 108374353.
(4) 5'-Phosphoribosyl-N-formylglycinamide => 2-(Formamido)-N1-(5'-phosphoribosyl)acetamidine. ATP + 5'-Phosphoribosyl-N-formylglycinamide + L-Glutamine + H2O <=> ADP + Orthophosphate + 2-(Formamido)-N1-(5'-phosphoribosyl)acetamidine + L-Glutamate (R04463, EC 6.3.5.3). Catalysed by phosphoribosylformylglycinamidine synthase: 108373853, Pfas (108358819).
(5) 2-(Formamido)-N1-(5'-phosphoribosyl)acetamidine => Aminoimidazole ribotide. ATP + 2-(Formamido)-N1-(5'-phosphoribosyl)acetamidine <=> ADP + Orthophosphate + Aminoimidazole ribotide (R04208, EC 6.3.3.1). Catalysed by phosphoribosylamine--glycine ligase / phosphoribosylglycinamide formyltransferase / phosphoribosylformylglycinamidine cyclo-ligase: Gart, 108374353.
(6) Aminoimidazole ribotide => 5-Carboxyamino-1-(5-phospho-D-ribosyl)imidazole. Reaction R07404. No gene is listed for this step.
(7) 5-Carboxyamino-1-(5-phospho-D-ribosyl)imidazole <=> 1-(5-Phospho-D-ribosyl)-5-amino-4-imidazolecarboxylate. Reaction R07405. No gene is listed for this step.
* Alternative to steps 6-7: Aminoimidazole ribotide <=> 1-(5-Phospho-D-ribosyl)-5-amino-4-imidazolecarboxylate. 1-(5-Phospho-D-ribosyl)-5-amino-4-imidazolecarboxylate <=> Aminoimidazole ribotide + CO2 (R04209, EC 4.1.1.21). Catalysed by phosphoribosylaminoimidazole carboxylase / phosphoribosylaminoimidazole-succinocarboxamide synthase: 108380553, Paics (108371476).
(8) 1-(5-Phospho-D-ribosyl)-5-amino-4-imidazolecarboxylate <=> 1-(5'-Phosphoribosyl)-5-amino-4-(N-succinocarboxamide)-imidazole. ATP + 1-(5-Phospho-D-ribosyl)-5-amino-4-imidazolecarboxylate + L-Aspartate <=> ADP + Orthophosphate + 1-(5'-Phosphoribosyl)-5-amino-4-(N-succinocarboxamide)-imidazole (R04591, EC 6.3.2.6). Catalysed by phosphoribosylaminoimidazole carboxylase / phosphoribosylaminoimidazole-succinocarboxamide synthase: 108380553, Paics.
(9) 1-(5'-Phosphoribosyl)-5-amino-4-(N-succinocarboxamide)-imidazole <=> 1-(5'-Phosphoribosyl)-5-amino-4-imidazolecarboxamide. 1-(5'-Phosphoribosyl)-5-amino-4-(N-succinocarboxamide)-imidazole <=> Fumarate + 1-(5'-Phosphoribosyl)-5-amino-4-imidazolecarboxamide (R04559, EC 4.3.2.2). Catalysed by adenylosuccinate lyase: 108380150, 108373385, 108354335.
(10) 1-(5'-Phosphoribosyl)-5-amino-4-imidazolecarboxamide => 1-(5'-Phosphoribosyl)-5-formamido-4-imidazolecarboxamide. 10-Formyltetrahydrofolate + 1-(5'-Phosphoribosyl)-5-amino-4-imidazolecarboxamide <=> Tetrahydrofolate + 1-(5'-Phosphoribosyl)-5-formamido-4-imidazolecarboxamide (R04560, EC 2.1.2.3). Catalysed by phosphoribosylaminoimidazolecarboxamide formyltransferase / IMP cyclohydrolase: 108379002, 108371751.
(11) 1-(5'-Phosphoribosyl)-5-formamido-4-imidazolecarboxamide <=> IMP. IMP + H2O <=> 1-(5'-Phosphoribosyl)-5-formamido-4-imidazolecarboxamide (R01127, EC 3.5.4.10). Catalysed by phosphoribosylaminoimidazolecarboxamide formyltransferase / IMP cyclohydrolase: 108379002, 108371751.

Reaction sequence 2:
(1) AMP => IMP. AMP + H2O <=> IMP + Ammonia (R00181, EC 3.5.4.6). Catalysed by AMP deaminase: AMPdeam (108364915).
(2) IMP => Inosine. IMP + H2O <=> Inosine + Orthophosphate (R01126, EC 3.1.3.5). Catalysed by 5'-nucleotidase: 108376914, Nt5b (108368171), LOC108362704 (108362704), 108373359; 5'-nucleotidase: 108374684.
(3) From the substrate of step 1: AMP => Adenosine. AMP + H2O <=> Adenosine + Orthophosphate (R00183, EC 3.1.3.5). Catalysed by 5'-nucleotidase: 108376914, Nt5b, LOC108362704, 108373359; 5'-nucleotidase: 108374684.
(4) Adenosine => Inosine. Adenosine + H2O <=> Inosine + Ammonia (R01560, EC 3.5.4.4). Catalysed by adenosine deaminase: 108383180; adenosine deaminase CECR1: 108379778, 108379779, 108374998, 108375000, Adgf-D (108378416).
(5) Inosine <=> Hypoxanthine. Inosine + Orthophosphate <=> Hypoxanthine + alpha-D-Ribose 1-phosphate (R01863, EC 2.4.2.1). Catalysed by purine-nucleoside phosphorylase: 108380532, 108355493.
(6) Hypoxanthine => Xanthine. Hypoxanthine + NAD+ + H2O <=> Xanthine + NADH + H+ (R01768, EC 1.17.1.4). Catalysed by xanthine dehydrogenase/oxidase: LOC108376465 (108376465), LOC108368616 (108368616), ry (108370996), LOC108365857 (108365857), LOC108358837 (108358837). Alternatively: Hypoxanthine + Oxygen + H2O <=> Xanthine + Hydrogen peroxide (R01769, EC 1.17.3.2). Catalysed by xanthine dehydrogenase/oxidase: LOC108376465, LOC108368616, ry, LOC108365857, LOC108358837.
(7) Xanthine => Urate. Xanthine + NAD+ + H2O <=> Urate + NADH + H+ (R02103, EC 1.17.1.4). Catalysed by xanthine dehydrogenase/oxidase: LOC108376465, LOC108368616, ry, LOC108365857, LOC108358837. Alternatively: Xanthine + H2O + Oxygen <=> Urate + Hydrogen peroxide (R02107, EC 1.17.3.2). Catalysed by xanthine dehydrogenase/oxidase: LOC108376465, LOC108368616, ry, LOC108365857, LOC108358837.

Reaction sequence 3:
(1) IMP => N6-(1,2-Dicarboxyethyl)-AMP. GTP + IMP + L-Aspartate <=> GDP + Orthophosphate + N6-(1,2-Dicarboxyethyl)-AMP (R01135, EC 6.3.4.4). Catalysed by adenylosuccinate synthase: 108379040, Adss (108365487), 108355260.
(2) N6-(1,2-Dicarboxyethyl)-AMP => AMP. N6-(1,2-Dicarboxyethyl)-AMP <=> Fumarate + AMP (R01083, EC 4.3.2.2). Catalysed by adenylosuccinate lyase: 108380150, 108373385, 108354335.
(3) AMP <=> ADP. ATP + AMP <=> 2 ADP (R00127, EC 2.7.4.3). Catalysed by adenylate kinase: Ak1 (108367639), 108379539, Ak2 (108361528), 108381229; adenylate kinase: Ak6 (108361111). Alternatively: Nucleoside triphosphate + AMP <=> NDP + ADP (R00333, EC 2.7.4.10). Catalysed by nucleoside-triphosphate--adenylate kinase: Ak3 (108368137).
(4) ADP <=> ATP. ATP + NDP <=> ADP + Nucleoside triphosphate (R00331, EC 2.7.4.6). Catalysed by nucleoside-diphosphate kinase: 108367104, nmdyn-D6 (108378206), nmdyn-D7 (108380337), awd (108381995), 108356556.

Reaction sequence 4:
(1) IMP => Xanthosine 5'-phosphate. IMP + NAD+ + H2O <=> Xanthosine 5'-phosphate + NADH + H+ (R01130, EC 1.1.1.205). Catalysed by IMP dehydrogenase: 108376448, ras (108379001), 108379786.
(2) Xanthosine 5'-phosphate => GMP. ATP + Xanthosine 5'-phosphate + Ammonia <=> AMP + Diphosphate + GMP (R01230, EC 6.3.5.2). Catalysed by GMP synthase (glutamine-hydrolysing): 108369961, 108380416, bur (108355593). Alternatively: ATP + Xanthosine 5'-phosphate + L-Glutamine + H2O <=> AMP + Diphosphate + GMP + L-Glutamate (R01231, EC 6.3.5.2). Catalysed by GMP synthase (glutamine-hydrolysing): 108369961, 108380416, bur.
(3) GMP <=> GDP. ATP + GMP <=> ADP + GDP (R00332, EC 2.7.4.8). Catalysed by guanylate kinase: 108359950, 108371039, 108362428.
(4) GDP <=> GTP. ATP + GDP <=> ADP + GTP (R00330, EC 2.7.4.6). Catalysed by nucleoside-diphosphate kinase: 108367104, nmdyn-D6, nmdyn-D7, awd, 108356556.

Reaction sequence 5:
(1) GMP => Guanosine. GMP + H2O <=> Guanosine + Orthophosphate (R01227, EC 3.1.3.5). Catalysed by 5'-nucleotidase: 108376914, Nt5b, LOC108362704, 108373359; 5'-nucleotidase: 108374684.
(2) Guanosine <=> Guanine. Guanosine + Orthophosphate <=> Guanine + alpha-D-Ribose 1-phosphate (R02147, EC 2.4.2.1). Catalysed by purine-nucleoside phosphorylase: 108380532, 108355493.
(3) Guanine => Xanthine. Guanine + H2O <=> Xanthine + Ammonia (R01676, EC 3.5.4.3). Catalysed by guanine deaminase: 108381621, 108359409.
(4) Xanthine => Urate. Reaction R02103 (LOC108376465, LOC108368616, ry, LOC108365857, LOC108358837), as in step 7 of reaction sequence 2. Alternatively: Reaction R02107 (LOC108376465, LOC108368616, ry, LOC108365857, LOC108358837), as in step 7 of reaction sequence 2.

Reaction sequence 6:
(1) ADP => dADP. dADP + Thioredoxin disulfide + H2O <=> Thioredoxin + ADP (R02017, EC 1.17.4.1). Catalysed by ribonucleoside-diphosphate reductase subunit M1: RnrL (108378285); ribonucleoside-diphosphate reductase subunit M2: RnrS (108362267).
(2) dADP <=> dATP. ATP + dADP <=> ADP + dATP (R01137, EC 2.7.4.6). Catalysed by nucleoside-diphosphate kinase: 108367104, nmdyn-D6, nmdyn-D7, awd, 108356556.
(3) New starting compound: GDP => dGDP. dGDP + Thioredoxin disulfide + H2O <=> GDP + Thioredoxin (R02019, EC 1.17.4.1). Catalysed by ribonucleoside-diphosphate reductase subunit M1: RnrL; ribonucleoside-diphosphate reductase subunit M2: RnrS.
(4) dGDP <=> dGTP. ATP + dGDP <=> ADP + dGTP (R01857, EC 2.7.4.6). Catalysed by nucleoside-diphosphate kinase: 108367104, nmdyn-D6, nmdyn-D7, awd, 108356556.
(5) New starting compound: CDP => dCDP. dCDP + Thioredoxin disulfide + H2O <=> Thioredoxin + CDP (R02024, EC 1.17.4.1). Catalysed by ribonucleoside-diphosphate reductase subunit M1: RnrL; ribonucleoside-diphosphate reductase subunit M2: RnrS.
(6) dCDP => dCTP. ATP + dCDP <=> ADP + dCTP (R02326, EC 2.7.4.6). Catalysed by nucleoside-diphosphate kinase: 108367104, nmdyn-D6, nmdyn-D7, awd, 108356556.
(7) New starting compound: UDP => dUDP. dUDP + Thioredoxin disulfide + H2O <=> Thioredoxin + UDP (R02018, EC 1.17.4.1). Catalysed by ribonucleoside-diphosphate reductase subunit M1: RnrL; ribonucleoside-diphosphate reductase subunit M2: RnrS.
(8) dUDP => dUTP. ATP + dUDP <=> ADP + dUTP (R02331, EC 2.7.4.6). Catalysed by nucleoside-diphosphate kinase: 108367104, nmdyn-D6, nmdyn-D7, awd, 108356556.

Reaction sequence 7 (genes listed for only part of it):
(1) Xanthine => Urate. Reaction R02103 (LOC108376465, LOC108368616, ry, LOC108365857, LOC108358837), as in step 7 of reaction sequence 2. Alternatively: Reaction R02107 (LOC108376465, LOC108368616, ry, LOC108365857, LOC108358837), as in step 7 of reaction sequence 2.
(2) Urate => 5-Hydroxyisourate. Urate + Oxygen + H2O <=> 5-Hydroxyisourate + Hydrogen peroxide (R02106, EC 1.7.3.3). Catalysed by urate oxidase: 108381710, 108375841, 108375849.
(3) 5-Hydroxyisourate => 5-Hydroxy-2-oxo-4-ureido-2,5-dihydro-1H-imidazole-5-carboxylate. 5-Hydroxyisourate + H2O <=> 5-Hydroxy-2-oxo-4-ureido-2,5-dihydro-1H-imidazole-5-carboxylate (R06601, EC 3.5.2.17). Catalysed by 5-hydroxyisourate hydrolase: 108378974, 108369931.
(4) 5-Hydroxy-2-oxo-4-ureido-2,5-dihydro-1H-imidazole-5-carboxylate => (S)-Allantoin. Reaction R06604. No gene is listed for this step.
(5) (S)-Allantoin <=> Allantoate. (S)-Allantoin + H2O <=> Allantoate (R02425, EC 3.5.2.5). Catalysed by allantoinase: 108373456, 108374556.
(6) Allantoate <=> Urea. Reaction R02422. No gene is listed for this step.

Further reactions:
* D-Ribose 5-phosphate => 5-Phospho-alpha-D-ribose 1-diphosphate. ATP + D-Ribose 5-phosphate <=> AMP + 5-Phospho-alpha-D-ribose 1-diphosphate (R01049, EC 2.7.6.1). Catalysed by ribose-phosphate pyrophosphokinase: 108367956, 108368464.
* 1-(5'-Phosphoribosyl)-5-amino-4-imidazolecarboxamide <=> 5-Amino-4-imidazolecarboxyamide. 1-(5'-Phosphoribosyl)-5-amino-4-imidazolecarboxamide + Diphosphate <=> 5-Amino-4-imidazolecarboxyamide + 5-Phospho-alpha-D-ribose 1-diphosphate (R04378, EC 2.4.2.7). Catalysed by adenine phosphoribosyltransferase: Aprt (108363164), 108354420.
* Hypoxanthine => IMP. IMP + Diphosphate <=> Hypoxanthine + 5-Phospho-alpha-D-ribose 1-diphosphate (R01132, EC 2.4.2.8). Catalysed by hypoxanthine phosphoribosyltransferase: 108375742.
* Adenine <=> Deoxyadenosine. Deoxyadenosine + Orthophosphate <=> Adenine + 2-Deoxy-D-ribose 1-phosphate (R02557, EC 2.4.2.1). Catalysed by purine-nucleoside phosphorylase: 108380532, 108355493.
* Deoxyadenosine => dAMP. ATP + Deoxyadenosine <=> ADP + dAMP (R02089, EC 2.7.1.145). Catalysed by deoxynucleoside kinase: dnk (108355448).
* dAMP <=> dADP. ATP + dAMP <=> ADP + dADP (R01547, EC 2.7.4.3). Catalysed by adenylate kinase: Ak1, 108379539, Ak2, 108381229; adenylate kinase: Ak6.
* dAMP <=> Deoxyadenosine. dAMP + H2O <=> Deoxyadenosine + Orthophosphate (R02088, EC 3.1.3.5, 3.1.3.89). Catalysed by 5'-nucleotidase: 108376914, Nt5b, LOC108362704, 108373359; 5'-deoxynucleotidase: 108358851; 5'-nucleotidase: 108374684.
* Deoxyadenosine => Deoxyinosine. Deoxyadenosine + H2O <=> Deoxyinosine + Ammonia (R02556, EC 3.5.4.4). Catalysed by adenosine deaminase: 108383180; adenosine deaminase CECR1: 108379778, 108379779, 108374998, 108375000, Adgf-D.
* Deoxyinosine <=> Hypoxanthine. Deoxyinosine + Orthophosphate <=> Hypoxanthine + 2-Deoxy-D-ribose 1-phosphate (R02748, EC 2.4.2.1). Catalysed by purine-nucleoside phosphorylase: 108380532, 108355493.
* Adenine => 8-Hydroxyadenine. Adenine + NAD+ + H2O <=> 8-Hydroxyadenine + NADH + H+ (R12987, EC 1.17.1.4). Catalysed by xanthine dehydrogenase/oxidase: LOC108376465, LOC108368616, ry, LOC108365857, LOC108358837.
* 8-Hydroxyadenine => 2,8-Dihydroxyadenine. 8-Hydroxyadenine + NAD+ + H2O <=> 2,8-Dihydroxyadenine + NADH + H+ (R12988, EC 1.17.1.4). Catalysed by xanthine dehydrogenase/oxidase: LOC108376465, LOC108368616, ry, LOC108365857, LOC108358837.
* 8-Hydroxyadenine => 2,8-Dihydroxyadenine. 8-Hydroxyadenine + H2O + Oxygen <=> 2,8-Dihydroxyadenine + Hydrogen peroxide (R12990, EC 1.17.3.2). Catalysed by xanthine dehydrogenase/oxidase: LOC108376465, LOC108368616, ry, LOC108365857, LOC108358837.
* Adenine => 8-Hydroxyadenine. Adenine + H2O + Oxygen <=> 8-Hydroxyadenine + Hydrogen peroxide (R12989, EC 1.17.3.2). Catalysed by xanthine dehydrogenase/oxidase: LOC108376465, LOC108368616, ry, LOC108365857, LOC108358837.
* AMP <=> Adenine. AMP + Diphosphate <=> Adenine + 5-Phospho-alpha-D-ribose 1-diphosphate (R00190, EC 2.4.2.7). Catalysed by adenine phosphoribosyltransferase: Aprt, 108354420.
* Adenosine <=> AMP. ATP + Adenosine <=> ADP + AMP (R00185, EC 2.7.1.20). Catalysed by adenosine kinase: LOC108368947 (108368947), Adk2 (108363315), 108354343.
* Adenosine <=> Adenine. Adenosine + Orthophosphate <=> Adenine + alpha-D-Ribose 1-phosphate (R01561, EC 2.4.2.1). Catalysed by purine-nucleoside phosphorylase: 108380532, 108355493.
* Xanthine => Xanthosine 5'-phosphate. Xanthosine 5'-phosphate + Diphosphate <=> Xanthine + 5-Phospho-alpha-D-ribose 1-diphosphate (R02142, EC 2.4.2.8). Catalysed by hypoxanthine phosphoribosyltransferase: 108375742.
* Xanthosine 5'-phosphate => Xanthosine. Xanthosine 5'-phosphate + H2O <=> Xanthosine + Orthophosphate (R02719, EC 3.1.3.5). Catalysed by 5'-nucleotidase: 108376914, Nt5b, LOC108362704, 108373359; 5'-nucleotidase: 108374684.
* Xanthosine <=> Xanthine. Xanthosine + Orthophosphate <=> Xanthine + alpha-D-Ribose 1-phosphate (R02297, EC 2.4.2.1). Catalysed by purine-nucleoside phosphorylase: 108380532, 108355493.
* ATP => ADP. ATP + H2O <=> ADP + Orthophosphate (R00086, EC 3.6.1.15). Catalysed by nucleoside-triphosphatase: 108368643.
* ATP => 3',5'-Cyclic AMP. ATP <=> 3',5'-Cyclic AMP + Diphosphate (R00089, EC 4.6.1.1). Catalysed by adenylate cyclase 1: 108372117, 108373959; adenylate cyclase 2: Ac76E (108358964); adenylate cyclase 3: Ac3 (108364620); adenylate cyclase 8: Ac78C (108373107); adenylate cyclase 9: Ac13E (108358500).
* 3',5'-Cyclic AMP => AMP. 3',5'-Cyclic AMP + H2O <=> AMP (R00191, EC 3.1.4.17, 3.1.4.53). Catalysed by cAMP-specific phosphodiesterase 4: 108382617, dnc (108359327); dual 3',5'-cyclic-AMP and -GMP phosphodiesterase 11: 108376567, 108363478, 108375103; calcium/calmodulin-dependent 3',5'-cyclic nucleotide phosphodiesterase: 108381857, LOC108358093 (108358093); high affinity cAMP-specific and IBMX-insensitive 3',5'-cyclic phosphodiesterase 8: Pde8 (108376829), 108381450.
* GMP => IMP. IMP + Ammonia + NADP+ <=> GMP + NADPH + H+ (R01134, EC 1.7.1.7). Catalysed by GMP reductase: LOC108376520 (108376520), 108380557.
* Guanine => GMP. GMP + Diphosphate <=> Guanine + 5-Phospho-alpha-D-ribose 1-diphosphate (R01229, EC 2.4.2.8). Catalysed by hypoxanthine phosphoribosyltransferase: 108375742.
* GDP => GMP. GDP + H2O <=> GMP + Orthophosphate (R00328, EC 3.6.1.6). Catalysed by soluble calcium-activated nucleotidase 1: 108377396, 108372677, 108355026.
* dGTP => dGMP. dGTP + H2O <=> dGMP + Diphosphate (R01855, EC 3.6.1.-). Catalysed by XTP/dITP diphosphohydrolase: 108364499, 108355935.
* dGMP <=> Deoxyguanosine. dGMP + H2O <=> Deoxyguanosine + Orthophosphate (R01968, EC 3.1.3.5, 3.1.3.89). Catalysed by 5'-nucleotidase: 108376914, Nt5b, LOC108362704, 108373359; 5'-deoxynucleotidase: 108358851; 5'-nucleotidase: 108374684.
* Deoxyguanosine <=> dGMP. ATP + Deoxyguanosine <=> ADP + dGMP (R01967, EC 2.7.1.145). Catalysed by deoxynucleoside kinase: dnk.
* dGMP <=> dGDP. ATP + dGMP <=> ADP + dGDP (R02090, EC 2.7.4.8). Catalysed by guanylate kinase: 108359950, 108371039, 108362428.
* N6-Succino-2-amino-2'-deoxyadenylate => dZMP. N6-Succino-2-amino-2'-deoxyadenylate <=> dZMP + Fumarate (R12851, EC 4.3.2.2). Catalysed by adenylosuccinate lyase: 108380150, 108373385, 108354335.
* dZMP => dZDP. dZMP + ATP <=> dZDP + ADP (R12852, EC 2.7.4.8). Catalysed by guanylate kinase: 108359950, 108371039, 108362428.
* dZDP => dZTP. dZDP + ATP <=> dZTP + ADP (R12853, EC 2.7.4.6). Catalysed by nucleoside-diphosphate kinase: 108367104, nmdyn-D6, nmdyn-D7, awd, 108356556.
* Deoxyguanosine <=> Guanine. Deoxyguanosine + Orthophosphate <=> Guanine + 2-Deoxy-D-ribose 1-phosphate (R01969, EC 2.4.2.1). Catalysed by purine-nucleoside phosphorylase: 108380532, 108355493.
* Guanosine 3'-diphosphate 5'-triphosphate <=> Guanosine 3',5'-bis(diphosphate). Guanosine 3'-diphosphate 5'-triphosphate + H2O <=> Guanosine 3',5'-bis(diphosphate) + Orthophosphate (R03409, EC 3.6.1.11). Catalysed by exopolyphosphatase: 108361697.
* Guanosine 3',5'-bis(diphosphate) <=> GDP. Guanosine 3',5'-bis(diphosphate) + H2O <=> GDP + Diphosphate (R00336, EC 3.1.7.2). Catalysed by guanosine-3',5'-bis(diphosphate) 3'-pyrophosphohydrolase: 108381969, 108372106, 108354987.
* GTP => 3',5'-Cyclic GMP. GTP <=> 3',5'-Cyclic GMP + Diphosphate (R00434, EC 4.6.1.1, 4.6.1.2). Catalysed by guanylate cyclase, other: 108379801, 108372203, Gyc88E (108359491), 108377316; adenylate cyclase 1: 108372117, 108373959; adenylate cyclase 2: Ac76E; adenylate cyclase 3: Ac3; adenylate cyclase 8: Ac78C; adenylate cyclase 9: Ac13E; guanylate cyclase soluble subunit alpha: Gycalpha99B (108357947); guanylate cyclase soluble subunit beta: 108379865, 108371044; guanylate cyclase 2F: 108371374; atrial natriuretic peptide receptor 1: 108377056, 108360291, 108375800, 108354818.
* 3',5'-Cyclic GMP => GMP. 3',5'-Cyclic GMP + H2O <=> GMP (R01234, EC 3.1.4.17, 3.1.4.35). Catalysed by dual 3',5'-cyclic-AMP and -GMP phosphodiesterase 11: 108376567, 108363478, 108375103; calcium/calmodulin-dependent 3',5'-cyclic nucleotide phosphodiesterase: 108381857, LOC108358093; retinal rod rhodopsin-sensitive cGMP 3',5'-cyclic phosphodiesterase subunit delta: PrBP (108372806), 108375760; high affinity cGMP-specific 3',5'-cyclic phosphodiesterase 9: Pde9 (108360233); cGMP-specific 3',5'-cyclic phosphodiesterase, invertebrate: Pde6 (108375022).
* IDP <=> ITP. ATP + IDP <=> ADP + ITP (R00722, EC 2.7.4.6). Catalysed by nucleoside-diphosphate kinase: 108367104, nmdyn-D6, nmdyn-D7, awd, 108356556.
* ITP => IMP. ITP + H2O <=> IMP + Diphosphate (R00720, EC 3.6.1.66). Catalysed by XTP/dITP diphosphohydrolase: 108364499, 108355935.
* IDP => IMP. IDP + H2O <=> IMP + Orthophosphate (R00961, EC 3.6.1.6). Catalysed by soluble calcium-activated nucleotidase 1: 108377396, 108372677, 108355026.
* ADP-ribose => D-Ribose 5-phosphate. ADP-ribose + H2O <=> AMP + D-Ribose 5-phosphate (R01054, EC 3.6.1.13). Catalysed by ADP-ribose diphosphatase: 108368372, 108369723.
* alpha-D-Ribose 1-phosphate <=> D-Ribose 5-phosphate (R01057, EC 5.4.2.2, 5.4.2.7). Catalysed by phosphoglucomutase: Pgm1 (108367668), 108378890, Pgm2a (108361104); phosphoglucomutase / phosphopentomutase: 108381851.
* XTP => Xanthosine 5'-phosphate. XTP + H2O <=> Xanthosine 5'-phosphate + Diphosphate (R02720, EC 3.6.1.66). Catalysed by XTP/dITP diphosphohydrolase: 108364499, 108355935.
* dIDP <=> dITP. ATP + dIDP <=> ADP + dITP (R03530, EC 2.7.4.6). Catalysed by nucleoside-diphosphate kinase: 108367104, nmdyn-D6, nmdyn-D7, awd, 108356556.
* dITP => 2'-Deoxyinosine 5'-phosphate. dITP + H2O <=> 2'-Deoxyinosine 5'-phosphate + Diphosphate (R03531, EC 3.6.1.66). Catalysed by XTP/dITP diphosphohydrolase: 108364499, 108355935.
* Sulfate => Adenylyl sulfate. ATP + Sulfate <=> Diphosphate + Adenylyl sulfate (R00529, EC 2.7.7.4). Catalysed by 3'-phosphoadenosine 5'-phosphosulfate synthase: 108376529, Papss (108359472).
* Adenylyl sulfate => 3'-Phosphoadenylyl sulfate. ATP + Adenylyl sulfate <=> ADP + 3'-Phosphoadenylyl sulfate (R00509, EC 2.7.1.25). Catalysed by 3'-phosphoadenosine 5'-phosphosulfate synthase: 108376529, Papss.

Name of this pathway: Purine metabolism - Rhagoletis zephyria (snowberry fruit fly)
KEGG pathway rze00230
Class: Metabolism > Nucleotide metabolism

Modules complete in this genome:
* De novo purine biosynthesis, PRPP + glutamine => IMP (M00048)
* Adenine ribonucleotide biosynthesis, IMP => ADP,ATP (M00049)
* Guanine ribonucleotide biosynthesis, IMP => GDP,GTP (M00050)
* Deoxyribonucleotide biosynthesis, ADP/GDP/CDP/UDP => dATP/dGTP/dCTP/dUTP (M00053)
* PRPP biosynthesis, ribose-5P => PRPP (M00005)
* Guanine ribonucleotide degradation, GMP => Urate (M00959)
* Adenine ribonucleotide degradation, AMP => Urate (M00958)
